One subsystem of Gut microbiome atlas model msp_0933, a genome-scale metabolic model of unclassified Blautia (metagenomic species pangenome msp_0933): 3 reactions.
The model file names no subsystems; reactions are grouped by the subsystem or pathway that their identifiers have in BiGG, VMH, KEGG or MetaCyc, so a group may be only a fragment of its pathway.

1. D-Glucuronolactone:NAD+ oxidoreductase, EC 1.2.1.3
   2 H2O + NAD + Glucurone → NADH + 3 H+ + D-Glucarate  (cytosol)

2. rxn07489, EC 3.1.3.-
   H2O + L-Galactose 1-phosphate → Phosphate + H+ + L-Galactose  (cytosol)

3. L-ascorbate 6-phosphate lactonase, EC 3.1.1.-
   H2O + L-Ascorbate 6-phosphate → 3-keto-L-gulonate-6-phosphate  (cytosol)

Subsystem: Ascorbate and aldarate metabolism